L-methionine biosynthesis via salvage pathway in Paenibacillus aquistagni

Class: Amino-acid biosynthesis. Proteins placed by automatic annotation (unreviewed entries).

Sub-pathway: S-methyl-5-thio-alpha-D-ribose 1-phosphate from S-methyl-5'-thioadenosine (hydrolase route)
Step 2 of 2: S-methyl-5-thioribose kinase (EC 2.7.1.100). Genes: mtnK (SAMN06295960_3705, A0A1X7LKI2)
  5-(methylsulfanyl)-D-ribose + ATP = 5-(methylsulfanyl)-alpha-D-ribose 1-phosphate + ADP + H(+) [RHEA:22312]

Sub-pathway: L-methionine from S-methyl-5-thio-alpha-D-ribose 1-phosphate
Step 1 of 6: S-methyl-5-thioribose-1-phosphate isomerase (EC 5.3.1.23). Genes: mtnA (SAMN06295960_3706, A0A1X7LKM0)
  5-(methylsulfanyl)-alpha-D-ribose 1-phosphate = 5-(methylsulfanyl)-D-ribulose 1-phosphate [RHEA:19989]
Step 2 of 6: methylthioribulose 1-phosphate dehydratase (EC 4.2.1.109). Genes: mtnB (SAMN06295960_1489, A0A1X7JDU3)
  5-(methylsulfanyl)-D-ribulose 1-phosphate = 5-methylsulfanyl-2,3-dioxopentyl phosphate + H2O [RHEA:15549]
Step 4 of 6: 2-hydroxy-3-keto-5-methylthiopentenyl-1-phosphate phosphatase (EC 3.1.3.87). Genes: mtnX (SAMN06295960_1488, A0A1X7JEH9)
  2-hydroxy-5-methylsulfanyl-3-oxopent-1-enyl phosphate + H2O = 1,2-dihydroxy-5-(methylsulfanyl)pent-1-en-3-one + phosphate [RHEA:14481]
Step 5 of 6: acireductone dioxygenase (Ni(2+)-requiring) (EC 1.13.11.53); acireductone dioxygenase (Fe(2+)-requiring) (EC 1.13.11.54). Genes: mtnD (SAMN06295960_1405, A0A1X7JAM2)
  1,2-dihydroxy-5-(methylsulfanyl)pent-1-en-3-one + O2 = 3-(methylsulfanyl)propanoate + CO + formate + 2 H(+) [RHEA:14161]
  1,2-dihydroxy-5-(methylsulfanyl)pent-1-en-3-one + O2 = 4-methylsulfanyl-2-oxobutanoate + formate + 2 H(+) [RHEA:24504]

Not placed at a step:
Other members. Genes: SAMN06295960_0471 (A0A1X7IHS7)
